Corynebacterium-Pseudopelargi (paromita98/RECONSTRUCTION-OF-GENOME-SCALE-METABOLIC-MODEL): adenosylcobalamin biosynthesis from adenosylcobinamide-GDP I
Organism: Corynebacterium pseudopelargi
6 reactions and 3 genes.

reaction | equation | compartment | EC | gene rule | PMID
Nicotinate-nucleotide:dimethylbenzimidazole phospho-D-ribosyltransferase | Nicotinate ribonucleotide + Dimethylbenzimidazole ⇌ H+ + Niacin + alpha-Ribazole 5'-phosphate | cytosol | 2.4.2.21 | NZ_CP033898_1_776994_776131 | -
alpha-ribazole 5-phosphate phosphatase | H2O + alpha-Ribazole 5'-phosphate → Phosphate + alpha-Ribazole | cytosol | 3.1.3.73 | NZ_CP033898_1_729128_730267 | -
Adenosylcobalamin 5'-phosphate synthase | alpha-Ribazole + Adenosylcobinamide-GDP ⇌ H+ + GMP + Calomide | cytosol | 2.7.8.26 | NZ_CP033898_1_776009_775194 | -
Nicotinate-nucleotide 5-hydroxybenzimidazole phosphoribosyltransferase | Nicotinate ribonucleotide + 5-hydroxybenzimidazole → H+ + Niacin + N1-(5-Phospho-alpha-D-ribosyl)-5-hydroxybenzimidazole | cytosol | 2.4.2.21 | NZ_CP033898_1_776994_776131 | -
adenosylcobinamide-GDP ribazoletransferase | Adenosylcobinamide-GDP + N1-(5-Phospho-alpha-D-ribosyl)-5-hydroxybenzimidazole → H+ + GMP + Coalpha-[alpha-(5-hydroxybenzimidazolyl)]-Cobeta-adenosylcobamide 5'-phosphate | cytosol | 2.7.8.26 | NZ_CP033898_1_776009_775194 | -
adenosylcobalamin/?-ribazole phosphatase | H2O + Coalpha-[alpha-(5-hydroxybenzimidazolyl)]-Cobeta-adenosylcobamide 5'-phosphate → Phosphate + Coalpha-[alpha-(5-hydroxybenzimidazolyl)]-Cobeta-adenosylcobamide | cytosol | 3.1.3.73 | NZ_CP033898_1_729128_730267 | -